Organism: Setaria italica
Source: MapMan bin assignment (PLAZA 5.0)

Subgroup 1 (3):
Seita.1G174800, Seita.5G313000, Seita.J022400

Regulatory diphthamide-modification (9):
Seita.9G063300, Seita.6G237100, Seita.2G232000, Seita.9G155600, Seita.1G359800, Seita.7G160800, Seita.6G112400, Seita.1G364100, Seita.9G400800

MapMan bin: Protein biosynthesis > translation elongation > eEF2 mRNA-translocation factor activity
Identifier: 17.5.2
Parent bin: Protein biosynthesis > translation elongation
Child terms with annotated genes: Protein biosynthesis > translation elongation > eEF2 mRNA-translocation factor activity > mRNA-translocation factor (eEF2) (3); Protein biosynthesis > translation elongation > eEF2 mRNA-translocation factor activity > regulatory eEF2 diphthamide-modification (9)
